Organism: Egicoccus halophilus. Proteins placed by automatic annotation (unreviewed entries).

Member: assimilatory sulfite reductase (ferredoxin) (EC 1.8.7.1). Genes: nasB (GCM10011354_29180, A0A8J3AA53)
  hydrogen sulfide + 6 oxidized [2Fe-2S]-[ferredoxin] + 3 H2O = sulfite + 6 reduced [2Fe-2S]-[ferredoxin] + 7 H(+) [RHEA:23132]

Pathway: nitrate reduction (assimilation) (nitrogen metabolism) in Egicoccus halophilus.
